L-cysteine biosynthesis in Intrasporangium calvum DSM 43043

Class: Amino-acid biosynthesis. Proteins placed by automatic annotation (unreviewed entries).

Sub-pathway: L-cysteine from L-homocysteine and L-serine
Step 1 of 2: cystathionine beta-synthase (EC 4.2.1.22). Genes: Intca_0941 (E6SCR1)
  L-homocysteine + L-serine = L,L-cystathionine + H2O [RHEA:10112]
